Organism: Ganoderma sinense ZZ0214-1. Proteins placed by automatic annotation (unreviewed entries).

Other members. Genes: GSI_03957 (A0A2G8SKF7), GSI_00518 (A0A2G8STD1)

Pathway: FMN biosynthesis (cofactor biosynthesis) in Ganoderma sinense ZZ0214-1.
